# Sphingolipid metabolism - Burkholderia ambifaria AMMD
KEGG pathway bam00600
Organism: Burkholderia ambifaria AMMD (Prokaryotes > Bacteria > Betaproteobacteria > Burkholderia)
The steps and any description are KEGG's general ones. This genome's genes are matched to them by orthology.
Class: Metabolism > Lipid metabolism

## Reactions
- N-Acylsphingosine => Glucosylceramide. UDP-glucose + N-Acylsphingosine <=> UDP + Glucosylceramide (R01497, EC 2.4.1.80). Catalysed by ceramide glucosyltransferase: Bamb_1049.
- Sulfatide => Galactosylceramide. Sulfatide + H2O <=> Galactosylceramide + Sulfate (R04856, EC 3.1.6.1). Catalysed by arylsulfatase: Bamb_5276.
- Gangliotriaosylceramide-II3 sulfate => Lactosylceramide sulfate. Gangliotriaosylceramide-II3 sulfate + H2O <=> Lactosylceramide sulfate + N-Acetyl-D-galactosamine (R12963, EC 3.2.1.52). Catalysed by hexosaminidase: Bamb_2880.
- Globoside => alpha-D-Galactosyl-(1->4)-beta-D-galactosyl-(1->4)-beta-D-glucosyl-(1<->1)-ceramide. alpha-D-Galactosyl-(1->4)-beta-D-galactosyl-(1->4)-beta-D-glucosyl-(1<->1)-ceramide + N-Acetyl-D-galactosamine <=> Globoside + H2O (R04184, EC 3.2.1.52). Catalysed by hexosaminidase: Bamb_2880.
- N-Acetyl-D-galactosaminyl-(N-acetylneuraminyl)-D-galactosyl-D-glucosylceramide => GM3. N-Acetyl-D-galactosaminyl-(N-acetylneuraminyl)-D-galactosyl-D-glucosylceramide + H2O <=> GM3 + N-Acetyl-D-galactosamine (R04586, EC 3.2.1.52). Catalysed by hexosaminidase: Bamb_2880.
- GA2 => Lactosylceramide. GA2 + H2O <=> Lactosylceramide + N-Acetyl-D-galactosamine (R03492, EC 3.2.1.52). Catalysed by hexosaminidase: Bamb_2880.

## Compounds on the reference map, across all species
L-Serine; Palmitoyl-CoA; N-Acylsphingosine; Sphingosine; Ethanolamine phosphate; Sphingomyelin; Sphinganine; Sphinganine 1-phosphate; Glucosylceramide; Lactosylceramide; Psychosine; Galactosylceramide; 3-Dehydrosphinganine; Ceramide 1-phosphate; D-Glucosylsphingosine; Globoside; Lactosylceramide sulfate; Sphingosyl-phosphocholine; GM3; alpha-D-Galactosyl-(1->4)-beta-D-galactosyl-(1->4)-beta-D-glucosyl-(1<->1)-ceramide; N-Acetyl-D-galactosaminyl-(N-acetylneuraminyl)-D-galactosyl-D-glucosylceramide; D-Galactosyl-N-acetyl-D-galactosaminyl-(N-acetylneuraminyl)-D-galactosyl-D-glucosylceramide; Ceramide 2-aminoethylphosphonate; Ceramide phosphoethanolamine; Sphingosine 1-phosphate; Sulfatide; Digalactosylceramide; Digalactosylceramide sulfate; GM4; GA2; GA1; Dihydroceramide; Phytosphingosine; Phytoceramide; Gangliotriaosylceramide-II3 sulfate; Oxidized ceramide

## Related pathways
- Glycine, serine and threonine metabolism
